A6I5D7
Organism: Rattus norvegicus (translated from human by orthology)
Evidence: text mining, prediction, high-throughput screens or automatic expansion of pathway diagrams; not curated as such by hand
Identifier: A6I5D7

Text-mined or predicted regulation:
Transcription factors without a cited paper, each regulates transcription of A6I5D7: A0A8I5ZMQ8, A6IHU9, Egr1, Esr1, Ets1, Fos, Foxa1, Gata2, Gata3, Hnf4a, Mitf, Prdm14, Runx1, Tal1, Tfap2c [PAZAR, DoRothEA confidence D]; A0A8I6AKC1, A6JXS1, Bcl6 [ReMap, DoRothEA confidence D]; Spi1 [ARACNe-GTEx, PAZAR, ReMap, DoRothEA confidence B]; Stat5b [HOCOMOCO, ReMap, DoRothEA confidence C]